Solute transport > carrier-mediated transport > APC superfamily > NCS-1 family
Beta vulgaris subsp. vulgaris, MapMan bin assignment (MapMan store resource 534)

Identifier: 24.2.3.2
Parent bin: Solute transport > carrier-mediated transport > APC superfamily
Child terms with annotated genes: Solute transport > carrier-mediated transport > APC superfamily > NCS-1 family > nucleobase cation transporter (PLUTO) (1)

Solute transport > carrier-mediated transport > APC superfamily > NCS-1 family > nucleobase cation transporter (PLUTO) (1):
bv7_161270_zkkk
